# Nucleotide excision repair - Alteromonas ulvae
KEGG pathway auv03420
Organism: Alteromonas ulvae (Prokaryotes > Bacteria > other Gammaproteobacteria > Alteromonas)
The steps and any description are KEGG's general ones. This genome's genes are matched to them by orthology.
Only part of this genome's gene assignments is listed here.
Class: Genetic Information Processing > Replication and repair

Nucleotide excision repair (NER) is a mechanism to recognize and repair bulky DNA damage caused by compounds, environmental carcinogens, and exposure to UV-light. In humans hereditary defects in the NER pathway are linked to at least three diseases: xeroderma pigmentosum (XP), Cockayne syndrome (CS), and trichothiodystrophy (TTD). The repair of damaged DNA involves at least 30 polypeptides within two different sub-pathways of NER known as transcription-coupled repair (TCR-NER) and global genome repair (GGR-NER). TCR refers to the expedited repair of lesions located in the actively transcribed strand of genes by RNA polymerase II (RNAP II). In GGR-NER the first step of damage recognition involves XPC-hHR23B complex together with XPE complex (in prokaryotes, uvrAB complex). The following steps of GGR-NER and TCR-NER are similar.

## Genes
- ACOJR9_09020: BRCT domain-containing protein [K01972; EC 6.5.1.2]
- polA (ACOJR9_00160): (GenBank) DNA polymerase I [K02335; EC 2.7.7.7]
- uvrD (ACOJR9_01330): (GenBank) DNA helicase II [K03657; EC 5.6.2.4]
- uvrB (ACOJR9_05850): excinuclease ABC subunit B [K03702]
- mfd (ACOJR9_08085): (GenBank) transcription-repair coupling factor [K03723; EC 5.6.2.4]
